GMP biosynthesis in Paraphoma chrysanthemicola

Class: Purine metabolism. Proteins placed by automatic annotation (unreviewed entries).

Sub-pathway: GMP from XMP (L-Gln route)
Step 1 of 1: GMP synthase (glutamine-hydrolyzing) (EC 6.3.5.2). Genes: FB567DRAFT_467439 (A0A8K0VZF2)
  XMP + L-glutamine + ATP + H2O = GMP + L-glutamate + AMP + diphosphate + 2 H(+) [RHEA:11680]
